A KEGG organism pathway
Organism: Leptopilina boulardi (Eukaryotes > Animals > Insects > Hymenoptera)
Projected from a reference pathway through KEGG orthologs, so not all of it need apply to this organism.
Only part of this genome's gene assignments is listed here.

Reaction sequence 1
1. Uracil <=> 5,6-Dihydrouracil. 5,6-Dihydrouracil + NADP+ <=> Uracil + NADPH + H+ (R00978, EC 1.3.1.2). Catalysed by dihydropyrimidine dehydrogenase (NADP+): su(r) (127291377).
2. 5,6-Dihydrouracil <=> 3-Ureidopropionate. 5,6-Dihydrouracil + H2O <=> 3-Ureidopropionate (R02269, EC 3.5.2.2). Catalysed by dihydropyrimidinase: CRMP (127277706).
3. 3-Ureidopropionate => beta-Alanine. 3-Ureidopropionate + H2O <=> beta-Alanine + CO2 + Ammonia (R00905, EC 3.5.1.6). Catalysed by beta-ureidopropionase: pyd3 (127280561).
4. New starting compound: Thymine <=> (R)-5,6-Dihydrothymine. (R)-5,6-Dihydrothymine + NADP+ <=> Thymine + NADPH + H+ (R01415, EC 1.3.1.2). Catalysed by dihydropyrimidine dehydrogenase (NADP+): su(r).
5. (R)-5,6-Dihydrothymine <=> (R)-3-Ureidoisobutyrate. (R)-5,6-Dihydrothymine + H2O <=> (R)-3-Ureidoisobutyrate (R03055, EC 3.5.2.2). Catalysed by dihydropyrimidinase: CRMP.
6. (R)-3-Ureidoisobutyrate => (R)-3-Amino-2-methylpropanoate. (R)-3-Ureidoisobutyrate + H2O <=> (R)-3-Amino-2-methylpropanoate + CO2 + Ammonia (R04666, EC 3.5.1.6). Catalysed by beta-ureidopropionase: pyd3.

Reaction sequence 2
1. UDP => dUDP. dUDP + Thioredoxin disulfide + H2O <=> Thioredoxin + UDP (R02018, EC 1.17.4.1). Catalysed by ribonucleoside-diphosphate reductase subunit M1: RnrL (127290378); ribonucleoside-diphosphate reductase subunit M2: RnrS (127279413).
2. dUDP <=> dUTP. ATP + dUDP <=> ADP + dUTP (R02331, EC 2.7.4.6). Catalysed by nucleoside-diphosphate kinase: nmdyn-D7 (127276814).
3. dUTP => dUMP. dUTP + H2O <=> dUMP + Diphosphate (R02100, EC 3.6.1.23). Catalysed by dUTP diphosphatase: 127288972.
4. dUMP => dTMP. dUMP + 5,10-Methylenetetrahydrofolate <=> Dihydrofolate + dTMP (R02101, EC 2.1.1.45). Catalysed by thymidylate synthase: Ts (127281139).
5. dTMP => dTDP. ATP + dTMP <=> ADP + dTDP (R02094, EC 2.7.4.9). Catalysed by dTMP kinase: 127283172.
6. dTDP <=> dTTP. ATP + dTDP <=> ADP + dTTP (R02093, EC 2.7.4.6). Catalysed by nucleoside-diphosphate kinase: nmdyn-D7.

Reaction sequence 3
1. UMP <=> UDP. ATP + UMP <=> ADP + UDP (R00158, EC 2.7.4.14). Catalysed by UMP-CMP kinase: Dak1 (127286740).
2. UDP <=> UTP. ATP + UDP <=> ADP + UTP (R00156, EC 2.7.4.6). Catalysed by nucleoside-diphosphate kinase: nmdyn-D7.
3. UTP => CTP. ATP + UTP + Ammonia <=> ADP + Orthophosphate + CTP (R00571, EC 6.3.4.2). Catalysed by CTP synthase: Ctps (127283883). Alternatively: ATP + UTP + L-Glutamine + H2O <=> ADP + Orthophosphate + CTP + L-Glutamate (R00573, EC 6.3.4.2). Catalysed by CTP synthase: Ctps.
4. CTP <=> CDP. ATP + CDP <=> ADP + CTP (R00570, EC 2.7.4.6). Catalysed by nucleoside-diphosphate kinase: nmdyn-D7.

Reaction sequence 4
1. ADP => dADP. dADP + Thioredoxin disulfide + H2O <=> Thioredoxin + ADP (R02017, EC 1.17.4.1). Catalysed by ribonucleoside-diphosphate reductase subunit M1: RnrL; ribonucleoside-diphosphate reductase subunit M2: RnrS.
2. dADP => dATP. ATP + dADP <=> ADP + dATP (R01137, EC 2.7.4.6). Catalysed by nucleoside-diphosphate kinase: nmdyn-D7.
3. New starting compound: GDP => dGDP. dGDP + Thioredoxin disulfide + H2O <=> GDP + Thioredoxin (R02019, EC 1.17.4.1). Catalysed by ribonucleoside-diphosphate reductase subunit M1: RnrL; ribonucleoside-diphosphate reductase subunit M2: RnrS.
4. dGDP => dGTP. ATP + dGDP <=> ADP + dGTP (R01857, EC 2.7.4.6). Catalysed by nucleoside-diphosphate kinase: nmdyn-D7.
5. New starting compound: CDP => dCDP. dCDP + Thioredoxin disulfide + H2O <=> Thioredoxin + CDP (R02024, EC 1.17.4.1). Catalysed by ribonucleoside-diphosphate reductase subunit M1: RnrL; ribonucleoside-diphosphate reductase subunit M2: RnrS.
6. dCDP <=> dCTP. ATP + dCDP <=> ADP + dCTP (R02326, EC 2.7.4.6). Catalysed by nucleoside-diphosphate kinase: nmdyn-D7.
7. New starting compound: UDP => dUDP. Reaction R02018 (RnrL, RnrS), as in step 1 of reaction sequence 2.
8. dUDP <=> dUTP. Reaction R02331 (nmdyn-D7), as in step 2 of reaction sequence 2.

Reaction sequence 5
1. L-Glutamine => Carbamoyl phosphate. 2 ATP + L-Glutamine + HCO3- + H2O <=> 2 ADP + Orthophosphate + L-Glutamate + Carbamoyl phosphate (R00575, EC 6.3.5.5). Catalysed by carbamoyl-phosphate synthase / aspartate carbamoyltransferase / dihydroorotase: rudimentary (127291675).
2. Carbamoyl phosphate => N-Carbamoyl-L-aspartate. Carbamoyl phosphate + L-Aspartate <=> Orthophosphate + N-Carbamoyl-L-aspartate (R01397, EC 2.1.3.2). Catalysed by carbamoyl-phosphate synthase / aspartate carbamoyltransferase / dihydroorotase: rudimentary.
3. N-Carbamoyl-L-aspartate <=> (S)-Dihydroorotate. (S)-Dihydroorotate + H2O <=> N-Carbamoyl-L-aspartate (R01993, EC 3.5.2.3). Catalysed by carbamoyl-phosphate synthase / aspartate carbamoyltransferase / dihydroorotase: rudimentary.
4. (S)-Dihydroorotate <=> Orotate. (S)-Dihydroorotate + Quinone <=> Orotate + Hydroquinone (R01868, EC 1.3.5.2). Catalysed by dihydroorotate dehydrogenase: Dhod (127279171).
5. Orotate + 5-Phospho-alpha-D-ribose 1-diphosphate <=> Orotidine 5'-phosphate. Orotidine 5'-phosphate + Diphosphate <=> Orotate + 5-Phospho-alpha-D-ribose 1-diphosphate (R01870, EC 2.4.2.10). Catalysed by uridine monophosphate synthetase: 127282991.
6. Orotidine 5'-phosphate => UMP. Orotidine 5'-phosphate <=> UMP + CO2 (R00965, EC 4.1.1.23). Catalysed by uridine monophosphate synthetase: 127282991.

Further reactions
- UMP => Uridine. UMP + H2O <=> Uridine + Orthophosphate (R00963, EC 3.1.3.5). Catalysed by 5'-nucleotidase: Nt5b (127289834); 5'-nucleotidase: 127284219.
- Uridine => UMP. ATP + Uridine <=> ADP + UMP (R00964, EC 2.7.1.48). Catalysed by uridine kinase: l(2)k01209 (127277942).
- Uracil <=> Pseudouridine 5'-phosphate. Uracil + D-Ribose 5-phosphate <=> Pseudouridine 5'-phosphate + H2O (R01055, EC 4.2.1.70). Catalysed by pseudouridylate synthase / pseudouridine kinase: 127280860.
- Uridine => UMP. UTP + Uridine <=> UDP + UMP (R00967). Catalysed by uridine kinase: l(2)k01209.
- Uridine => UMP. GTP + Uridine <=> GDP + UMP (R00968, EC 2.7.1.48). Catalysed by uridine kinase: l(2)k01209.
- Uridine => UMP. ITP + Uridine <=> IDP + UMP (R00970). Catalysed by uridine kinase: l(2)k01209.
- Uridine <=> Uracil. Uridine + Orthophosphate <=> Uracil + alpha-D-Ribose 1-phosphate (R01876, EC 2.4.2.3). Catalysed by uridine phosphorylase: 127289893.
- Uridine => UMP. dGTP + Uridine <=> dGDP + UMP (R01880). Catalysed by uridine kinase: l(2)k01209.
- Uridine => UMP. dTTP + Uridine <=> dTDP + UMP (R02097). Catalysed by uridine kinase: l(2)k01209.
- Uridine => UMP. dCTP + Uridine <=> dCDP + UMP (R02327). Catalysed by uridine kinase: l(2)k01209.
- Uridine => UMP. dUTP + Uridine <=> dUDP + UMP (R02332). Catalysed by uridine kinase: l(2)k01209.
- UDP => UMP. UDP + H2O <=> UMP + Orthophosphate (R00155, EC 3.6.1.6). Catalysed by ectonucleoside triphosphate diphosphohydrolase 5/6: 127279456; soluble calcium-activated nucleotidase 1: 127277805.
- dUMP => dUDP. ATP + dUMP <=> ADP + dUDP (R02098, EC 2.7.4.9). Catalysed by dTMP kinase: 127283172.
- dUMP => Deoxyuridine. dUMP + H2O <=> Deoxyuridine + Orthophosphate (R02102, EC 3.1.3.5, 3.1.3.89). Catalysed by 5'-nucleotidase: Nt5b; 5'-deoxynucleotidase: 127291324; 5'-nucleotidase: 127284219.
- Deoxyuridine => dUMP. ATP + Deoxyuridine <=> ADP + dUMP (R02099, EC 2.7.1.145). Catalysed by deoxynucleoside kinase: dnk (127284996).
- Deoxyuridine <=> Uracil. Deoxyuridine + Orthophosphate <=> Uracil + 2-Deoxy-D-ribose 1-phosphate (R02484, EC 2.4.2.3). Catalysed by uridine phosphorylase: 127289893.
- dTMP => Thymidine. dTMP + H2O <=> Thymidine + Orthophosphate (R01569, EC 3.1.3.5, 3.1.3.89). Catalysed by 5'-nucleotidase: Nt5b; 5'-deoxynucleotidase: 127291324; 5'-nucleotidase: 127284219.
- Thymidine => dTMP. ATP + Thymidine <=> ADP + dTMP (R01567, EC 2.7.1.145). Catalysed by deoxynucleoside kinase: dnk.
- Cytidine => CMP. ATP + Cytidine <=> ADP + CMP (R00513, EC 2.7.1.48). Catalysed by uridine kinase: l(2)k01209.
- CMP => Cytidine. CMP + H2O <=> Cytidine + Orthophosphate (R00511, EC 3.1.3.5). Catalysed by 5'-nucleotidase: Nt5b; 5'-nucleotidase: 127284219.
- Cytidine => CMP. UTP + Cytidine <=> UDP + CMP (R00516). Catalysed by uridine kinase: l(2)k01209.
- CMP <=> CDP. ATP + CMP <=> ADP + CDP (R00512, EC 2.7.4.14). Catalysed by UMP-CMP kinase: Dak1.
- dCMP => Deoxycytidine. dCMP + H2O <=> Deoxycytidine + Orthophosphate (R01664, EC 3.1.3.5, 3.1.3.89). Catalysed by 5'-nucleotidase: Nt5b; 5'-deoxynucleotidase: 127291324; 5'-nucleotidase: 127284219.
- Deoxycytidine => dCMP. ATP + Deoxycytidine <=> ADP + dCMP (R01666, EC 2.7.1.145). Catalysed by deoxynucleoside kinase: dnk.
- dCMP <=> dCDP. ATP + dCMP <=> ADP + dCDP (R01665, EC 2.7.4.14). Catalysed by UMP-CMP kinase: Dak1.
- 2'-Deoxy-5-hydroxymethylcytidine-5'-diphosphate => 2'-Deoxy-5-hydroxymethylcytidine-5'-triphosphate. 2'-Deoxy-5-hydroxymethylcytidine-5'-diphosphate + ATP <=> 2'-Deoxy-5-hydroxymethylcytidine-5'-triphosphate + ADP (R00139, EC 2.7.4.6). Catalysed by nucleoside-diphosphate kinase: nmdyn-D7.
- Deoxycytidine => Deoxyuridine. Deoxycytidine + H2O <=> Deoxyuridine + Ammonia (R02485, EC 3.5.4.5). Catalysed by cytidine deaminase: 127290560.
- Cytidine => CMP. GTP + Cytidine <=> GDP + CMP (R00517, EC 2.7.1.48). Catalysed by uridine kinase: l(2)k01209.
- Cytidine => CMP. dATP + Cytidine <=> dADP + CMP (R01548). Catalysed by uridine kinase: l(2)k01209.
- Cytidine => Uridine. Cytidine + H2O <=> Uridine + Ammonia (R01878, EC 3.5.4.5). Catalysed by cytidine deaminase: 127290560.
- Cytidine => CMP. dGTP + Cytidine <=> dGDP + CMP (R02091). Catalysed by uridine kinase: l(2)k01209.
- Cytidine => CMP. dCTP + Cytidine <=> dCDP + CMP (R02371). Catalysed by uridine kinase: l(2)k01209.
- Cytidine => CMP. dUTP + Cytidine <=> dUDP + CMP (R02372). Catalysed by uridine kinase: l(2)k01209.
- P1,P4-Bis(5'-uridyl) tetraphosphate => UTP. P1,P4-Bis(5'-uridyl) tetraphosphate + H2O <=> UTP + UMP (R00969, EC 3.6.1.17). Catalysed by bis(5'-nucleosidyl)-tetraphosphatase: Apf (127281833).
- Pseudouridine => Pseudouridine 5'-phosphate. ATP + Pseudouridine <=> ADP + Pseudouridine 5'-phosphate (R03315, EC 2.7.1.83). Catalysed by pseudouridylate synthase / pseudouridine kinase: 127280860.

The pathway described above: Pyrimidine metabolism - Leptopilina boulardi
KEGG pathway lbd00240
Class: Metabolism > Nucleotide metabolism

Modules complete in this genome
- Pyrimidine degradation, uracil => beta-alanine, thymine => 3-aminoisobutanoate (M00046)
- Pyrimidine ribonucleotide biosynthesis, UMP => UDP/UTP,CDP/CTP (M00052)
- Deoxyribonucleotide biosynthesis, ADP/GDP/CDP/UDP => dATP/dGTP/dCTP/dUTP (M00053)
- Pyrimidine deoxyribonucleotide biosynthesis, UDP => dTTP (M00938)
